# Quorum sensing - Megasphaera massiliensis
KEGG pathway mmax02024
Organism: Megasphaera massiliensis (Prokaryotes > Bacteria > other Bacillota > Megasphaera)
Derived from the reference map by orthology, which does not show that the pathway is active here.
Class: Cellular Processes > Cellular community - prokaryotes

Quorum sensing (QS) is a regulatory system that allows bacteria to share information about cell density and adjust gene expression accordingly. All QS bacteria produce and release chemical signal molecules called autoinducers (AIs) that increase in concentration as a function of cell density. The most commonly studied AIs belong to one of the following three categories: acylated homoserine lactones, also referred to as AI-1, used by Gram-negative bacteria; peptide signals, used by Gram-positive bacteria; and AI-2, used by both Gram-negative and Gram-positive bacteria. QS can be divided into at least 4 steps: production of AIs by the bacterial cell; release of AIs, either actively or passively, into the surrounding environment; recognition of AIs by specific receptors; and leading to changes in gene regulation once they exceed a threshold concentration. The processes controlled by QS include virulence, competence, conjugation, antibiotic production, motility, sporulation, and biofilm formation.

[Genes]
- LCQ47_09400: chorismate-binding protein [K01657; EC 4.1.3.27]
- LCQ47_09405: aminodeoxychorismate/anthranilate synthase component II [K01658; EC 4.1.3.27]
- LCQ47_04810: 3-deoxy-7-phosphoheptulonate synthase [K01626; EC 2.5.1.54]
- tadA (LCQ47_04075): Flp pilus assembly complex ATPase component TadA [K20527; EC 7.4.2.8]
- LCQ47_04080: TrbC/VirB2 family protein [K20528]
- LCQ47_04085: VirB3 family type IV secretion system protein [K20529]
- LCQ47_04090: conjugal transfer protein TrbE [K20530; EC 7.4.2.8]
- LCQ47_04100: hypothetical protein [K20266]
- LCQ47_04105: type IV secretion system protein [K07344]
- LCQ47_04050: type IV secretion system protein [K20531]
- LCQ47_04055: TrbG/VirB9 family P-type conjugative transfer protein [K20532]
- LCQ47_04060: TrbI/VirB10 family protein [K20533]
- LCQ47_08000: ABC transporter substrate-binding protein [K01999]
- ribD (LCQ47_02555): bifunctional diaminohydroxyphosphoribosylaminopyrimidine deaminase/5-amino-6-(5-phosphoribosylamino)uracil reductase RibD [K11752; EC 3.5.4.26, 1.1.1.193]
- LCQ47_10455: peptide ABC transporter substrate-binding protein [K15580]
- LCQ47_10435: ABC transporter permease [K15581]
- LCQ47_10440: ABC transporter permease [K15582]
- LCQ47_10445: ABC transporter ATP-binding protein [K15583]
- LCQ47_10450: ATP-binding cassette domain-containing protein [K10823]
- LCQ47_11025: ATP-binding cassette domain-containing protein [K10823]
- LCQ47_11020: ABC transporter substrate-binding protein [K02035]
- LCQ47_11040: ABC transporter permease [K02033]
- LCQ47_11035: ABC transporter permease [K02034]
- LCQ47_11030: ABC transporter ATP-binding protein [K02031]
- LCQ47_07830: YidC/Oxa1 family membrane protein insertase [K03217]
- secE (LCQ47_08450): preprotein translocase subunit SecE [K03073]
- secG (LCQ47_00010): preprotein translocase subunit SecG [K03075]
- secY (LCQ47_05910): preprotein translocase subunit SecY [K03076]
- secA (LCQ47_11180): preprotein translocase subunit SecA [K03070; EC 7.4.2.8]
- ftsY (LCQ47_11765): signal recognition particle-docking protein FtsY [K03110]
- ffh (LCQ47_03955): signal recognition particle protein [K03106; EC 3.6.5.4]
